Trehalose biosynthesis in Novosphingobium subterraneum

Class: Glycan biosynthesis. Proteins placed by automatic annotation (unreviewed entries).

Member: trehalose-phosphatase (EC 3.1.3.12). Genes: NJ75_04018 (A0A0B8ZWQ2)
  alpha,alpha-trehalose 6-phosphate + H2O = alpha,alpha-trehalose + phosphate [RHEA:23420]
